A KEGG organism pathway
Organism: Pistacia vera (pistachio) (Eukaryotes > Plants > Eudicots > Sumac family)
Projected from a reference pathway through KEGG orthologs, so not all of it need apply to this organism.

Reaction sequence 1
(1) L-Ornithine <=> L-Glutamate 5-semialdehyde. L-Ornithine + 2-Oxoglutarate <=> L-Glutamate 5-semialdehyde + L-Glutamate (R00667, EC 2.6.1.13). Catalysed by ornithine--oxo-acid transaminase: 116117388.
(2) L-Glutamate 5-semialdehyde <=> (S)-1-Pyrroline-5-carboxylate. L-Glutamate 5-semialdehyde <=> (S)-1-Pyrroline-5-carboxylate + H2O (R03314). Non-enzymatic.
(3) (S)-1-Pyrroline-5-carboxylate <=> L-Proline. L-Proline + NAD+ <=> (S)-1-Pyrroline-5-carboxylate + NADH + H+ (R01248, EC 1.5.1.2). Catalysed by pyrroline-5-carboxylate reductase: 116106801, 116110260. Alternatively: L-Proline + NADP+ <=> (S)-1-Pyrroline-5-carboxylate + NADPH + H+ (R01251, EC 1.5.1.2). Catalysed by pyrroline-5-carboxylate reductase: 116106801, 116110260.
(4) L-Proline => (S)-1-Pyrroline-5-carboxylate. L-Proline + Quinone <=> (S)-1-Pyrroline-5-carboxylate + Hydroquinone (R01253, EC 1.5.5.2). Catalysed by proline dehydrogenase: 116139606.

Reaction sequence 2
(1) L-Glutamate => L-Glutamyl 5-phosphate. ATP + L-Glutamate <=> ADP + L-Glutamyl 5-phosphate (R00239, EC 2.7.2.11). Catalysed by delta-1-pyrroline-5-carboxylate synthetase: 116111949, 116132462, 116132514.
(2) L-Glutamyl 5-phosphate => L-Glutamate 5-semialdehyde. L-Glutamate 5-semialdehyde + Orthophosphate + NADP+ <=> L-Glutamyl 5-phosphate + NADPH + H+ (R03313, EC 1.2.1.41). Catalysed by delta-1-pyrroline-5-carboxylate synthetase: 116111949, 116132462, 116132514.
(3) L-Glutamate 5-semialdehyde <=> (S)-1-Pyrroline-5-carboxylate. L-Glutamate 5-semialdehyde <=> (S)-1-Pyrroline-5-carboxylate + H2O (R03314). Non-enzymatic.
(4) (S)-1-Pyrroline-5-carboxylate <=> L-Proline. Reaction R01251 (116106801, 116110260), as in step 3 of reaction sequence 1.

Reaction sequence 3
(1) L-Arginine => L-Ornithine. L-Arginine + H2O <=> L-Ornithine + Urea (R00551, EC 3.5.3.1). Catalysed by arginase: 116128080.
(2) L-Ornithine => Putrescine. L-Ornithine <=> Putrescine + CO2 (R00670, EC 4.1.1.17). Catalysed by ornithine decarboxylase: 116119081, 116123840.

Reaction sequence 4 (genes listed for only part of it)
(1) L-Arginine => Agmatine. L-Arginine <=> Agmatine + CO2 (R00566, EC 4.1.1.19). Catalysed by arginine decarboxylase: 116116151, 116143727.
(2) Agmatine => Putrescine. Reaction R01157. No gene is listed for this step.
(3) New starting compound: S-Adenosyl-L-methionine => S-Adenosylmethioninamine. S-Adenosyl-L-methionine + H+ <=> S-Adenosylmethioninamine + CO2 (R00178, EC 4.1.1.50). Catalysed by S-adenosylmethionine decarboxylase: 116132101, 116132104, 116137732, 116143755, 116145594.
(4) S-Adenosylmethioninamine + Putrescine => Spermidine. S-Adenosylmethioninamine + Putrescine <=> 5'-Methylthioadenosine + Spermidine (R01920, EC 2.5.1.16). Catalysed by spermidine synthase: 116121326, 116133293, 116135676.

Further reactions
N4-Acetylaminobutanal => 4-Acetamidobutanoate. N4-Acetylaminobutanal + NAD+ + H2O <=> 4-Acetamidobutanoate + NADH + H+ (R05050, EC 1.2.1.3). Catalysed by aldehyde dehydrogenase (NAD+): 116108488, 116112922, 116118005, 116118956, 116121347, 116122879, 116131598, 116135665; aldehyde dehydrogenase family 7 member A1: 116120273.
L-Glutamate 5-semialdehyde => L-Glutamate. L-Glutamate 5-semialdehyde + NADP+ + H2O <=> L-Glutamate + NADPH + H+ (R13148, EC 1.2.1.88). Catalysed by 1-pyrroline-5-carboxylate dehydrogenase: 116110255.
L-Arginine => N(omega)-Hydroxyarginine. L-Arginine + Oxygen + NADPH + H+ <=> N(omega)-Hydroxyarginine + NADP+ + H2O (R00558, EC 1.14.13.39). Catalysed by nitric oxide-associated protein 1, plant: 116126567.
N(omega)-Hydroxyarginine => Nitric oxide. NADPH + 2 N(omega)-Hydroxyarginine + 2 Oxygen + H+ <=> NADP+ + 2 Nitric oxide + 2 L-Citrulline + 2 H2O (R00111, EC 1.14.13.39). Catalysed by nitric oxide-associated protein 1, plant: 116126567.
4-Guanidinobutanamide => 4-Guanidinobutanoate. 4-Guanidinobutanamide + H2O <=> 4-Guanidinobutanoate + Ammonia (R03180, EC 3.5.1.4). Catalysed by amidase: 116105668, 116105669, 116105670, 116118184, 116118186, 116118187, 116139836, 116139845, 116141957.
Agmatine => N-Carbamoylputrescine. Agmatine + H2O <=> N-Carbamoylputrescine + Ammonia (R01416, EC 3.5.3.12). Catalysed by agmatine deiminase: 116115278.
N-Carbamoylputrescine => Putrescine. N-Carbamoylputrescine + H2O <=> Putrescine + CO2 + Ammonia (R01152, EC 3.5.1.53). Catalysed by N-carbamoylputrescine amidase: 116116266, 116124467.
4-Aminobutyraldehyde => 4-Aminobutanoate. 4-Aminobutyraldehyde + NADP+ + H2O <=> 4-Aminobutanoate + NADPH + H+ (R01986, EC 1.2.1.3). Catalysed by aldehyde dehydrogenase (NAD+): 116108488, 116112922, 116118005, 116118956, 116121347, 116122879, 116131598, 116135665; aldehyde dehydrogenase family 7 member A1: 116120273.
4-Aminobutyraldehyde => 4-Aminobutanoate. 4-Aminobutyraldehyde + NAD+ + H2O <=> 4-Aminobutanoate + NADH + H+ (R02549, EC 1.2.1.3). Catalysed by aldehyde dehydrogenase (NAD+): 116108488, 116112922, 116118005, 116118956, 116121347, 116122879, 116131598, 116135665; aldehyde dehydrogenase family 7 member A1: 116120273.
Spermidine => 4-Aminobutyraldehyde. Spermidine + Oxygen + H2O <=> 1,3-Diaminopropane + 4-Aminobutyraldehyde + Hydrogen peroxide (R01914, EC 1.5.3.14). Catalysed by polyamine oxidase: 116132187.
Spermine => Spermidine. Spermine + Oxygen + H2O <=> Spermidine + 3-Aminopropanal + Hydrogen peroxide (R09076, EC 1.5.3.16, 1.5.3.17). Catalysed by spermine oxidase: 116119262; polyamine oxidase: 116132187; polyamine oxidase: 116114956, 116117567, 116124566.
Spermidine => Putrescine. Spermidine + Oxygen + H2O <=> Putrescine + 3-Aminopropanal + Hydrogen peroxide (R09077, EC 1.5.3.17). Catalysed by polyamine oxidase: 116114956, 116117567, 116124566.
L-Glutamate 5-semialdehyde => L-Glutamate. L-Glutamate 5-semialdehyde + NAD+ + H2O <=> L-Glutamate + NADH + H+ (R00245, EC 1.2.1.88). Catalysed by 1-pyrroline-5-carboxylate dehydrogenase: 116110255.
(S)-1-Pyrroline-5-carboxylate => L-Glutamate. (S)-1-Pyrroline-5-carboxylate + NAD+ + 2 H2O <=> L-Glutamate + NADH + H+ (R00707, EC 1.2.1.88). Catalysed by 1-pyrroline-5-carboxylate dehydrogenase: 116110255.
L-Proline => Hydroxyproline. L-Proline + 2-Oxoglutarate + Oxygen <=> Hydroxyproline + Succinate + CO2 (R01252, EC 1.14.11.2). Catalysed by prolyl 4-hydroxylase: 116109956, 116112885, 116113856, 116118881, 116120852, 116123851, 116136376, 116139587.
L-1-Pyrroline-3-hydroxy-5-carboxylate => Hydroxyproline. Hydroxyproline + NAD+ <=> L-1-Pyrroline-3-hydroxy-5-carboxylate + NADH + H+ (R03291, EC 1.5.1.2). Catalysed by pyrroline-5-carboxylate reductase: 116106801, 116110260.
L-1-Pyrroline-3-hydroxy-5-carboxylate => Hydroxyproline. Hydroxyproline + NADP+ <=> L-1-Pyrroline-3-hydroxy-5-carboxylate + NADPH + H+ (R03293, EC 1.5.1.2). Catalysed by pyrroline-5-carboxylate reductase: 116106801, 116110260.
L-4-Hydroxyglutamate semialdehyde => L-erythro-4-Hydroxyglutamate. L-erythro-4-Hydroxyglutamate + NADH + H+ <=> L-4-Hydroxyglutamate semialdehyde + NAD+ + H2O (R05051, EC 1.2.1.88). Catalysed by 1-pyrroline-5-carboxylate dehydrogenase: 116110255.
L-erythro-4-Hydroxyglutamate => (4R)-4-Hydroxy-2-oxoglutarate. L-erythro-4-Hydroxyglutamate + 2-Oxoglutarate <=> (4R)-4-Hydroxy-2-oxoglutarate + L-Glutamate (R05052, EC 2.6.1.1). Catalysed by aspartate aminotransferase, chloroplastic: 116138028; aspartate aminotransferase, cytoplasmic: 116116785, 116141103, 116141118; aspartate aminotransferase, mitochondrial: 116122924, 116132266.
L-1-Pyrroline-3-hydroxy-5-carboxylate => L-erythro-4-Hydroxyglutamate. L-1-Pyrroline-3-hydroxy-5-carboxylate + NAD+ + 2 H2O <=> L-erythro-4-Hydroxyglutamate + NADH + H+ (R04444, EC 1.2.1.88). Catalysed by 1-pyrroline-5-carboxylate dehydrogenase: 116110255.
L-1-Pyrroline-3-hydroxy-5-carboxylate => L-erythro-4-Hydroxyglutamate. L-1-Pyrroline-3-hydroxy-5-carboxylate + NADP+ + 2 H2O <=> L-erythro-4-Hydroxyglutamate + NADPH + H+ (R04445, EC 1.2.1.88). Catalysed by 1-pyrroline-5-carboxylate dehydrogenase: 116110255.
1-Pyrroline-2-carboxylate => L-Proline. L-Proline + NAD+ <=> 1-Pyrroline-2-carboxylate + NADH + H+ (R01246, EC 1.5.1.1). Catalysed by 1-piperideine-2-carboxylate/1-pyrroline-2-carboxylate reductase [NAD(P)H]: 116127940.
1-Pyrroline-2-carboxylate => L-Proline. L-Proline + NADP+ <=> 1-Pyrroline-2-carboxylate + NADPH + H+ (R01249, EC 1.5.1.1). Catalysed by 1-piperideine-2-carboxylate/1-pyrroline-2-carboxylate reductase [NAD(P)H]: 116127940.
Peptide => L-Proline. Peptide + H2O <=> L-Proline + Peptide (R00135, EC 3.4.11.5). Catalysed by proline iminopeptidase: 116141704.

The pathway described above: Arginine and proline metabolism - Pistacia vera (pistachio)
KEGG pathway pvy00330
Class: Metabolism > Amino acid metabolism

Modules complete in this genome
Polyamine biosynthesis, arginine => ornithine => putrescine (M00134)
Proline biosynthesis, glutamate => proline (M00015)
Proline degradation, proline => glutamate (M00970)
Proline metabolism (M00972)
